Pathway: Xylene degradation - Pseudoduganella albidiflava
KEGG pathway mali00622
Organism: Pseudoduganella albidiflava (Prokaryotes > Bacteria > Betaproteobacteria > Pseudoduganella)
The steps and any description are KEGG's general ones. This genome's genes are matched to them by orthology.
Only part of this genome's gene assignments is listed here.
Class: Metabolism > Xenobiotics biodegradation and metabolism

## Benzoate degradation, benzoate => catechol / methylbenzoate => methylcatechol (module M00551, complete in this genome)
Step 1: Benzoate => (1R,6S)-1,6-Dihydroxycyclohexa-2,4-diene-1-carboxylate. Benzoate + NADH + H+ + Oxygen <=> (1R,6S)-1,6-Dihydroxycyclohexa-2,4-diene-1-carboxylate + NAD+ (R05621, EC 1.14.12.10). Catalysed by benzoate/toluate 1,2-dioxygenase subunit alpha: benA (EYF70_17215); benzoate/toluate 1,2-dioxygenase subunit beta: benB (EYF70_17210); benzoate/toluate 1,2-dioxygenase reductase component: EYF70_17205.
Step 2: (1R,6S)-1,6-Dihydroxycyclohexa-2,4-diene-1-carboxylate => Catechol. (1R,6S)-1,6-Dihydroxycyclohexa-2,4-diene-1-carboxylate + NAD+ <=> Catechol + NADH + CO2 + H+ (R00813, EC 1.3.1.25). Catalysed by dihydroxycyclohexadiene carboxylate dehydrogenase: EYF70_17200.
Step 3: New starting compound: Toluate => cis-1,2-Dihydroxy-4-methylcyclohexa-3,5-diene-1-carboxylate. Toluate + Oxygen + NADH + H+ <=> cis-1,2-Dihydroxy-4-methylcyclohexa-3,5-diene-1-carboxylate + NAD+ (R05290, EC 1.14.12.-). Catalysed by benzoate/toluate 1,2-dioxygenase subunit alpha: benA; benzoate/toluate 1,2-dioxygenase subunit beta: benB; benzoate/toluate 1,2-dioxygenase reductase component: EYF70_17205.
Step 4: cis-1,2-Dihydroxy-4-methylcyclohexa-3,5-diene-1-carboxylate => 4-Methylcatechol. cis-1,2-Dihydroxy-4-methylcyclohexa-3,5-diene-1-carboxylate + NAD+ <=> 4-Methylcatechol + CO2 + NADH + H+ (R05292, EC 1.3.1.67). Catalysed by dihydroxycyclohexadiene carboxylate dehydrogenase: EYF70_17200.
Step 5: New starting compound: o-Toluate => 1,2-Dihydroxy-6-methylcyclohexa-3,5-dienecarboxylate. o-Toluate + Oxygen + NADH + H+ <=> 1,2-Dihydroxy-6-methylcyclohexa-3,5-dienecarboxylate + NAD+ (R05428, EC 1.14.12.-). Catalysed by benzoate/toluate 1,2-dioxygenase subunit alpha: benA; benzoate/toluate 1,2-dioxygenase subunit beta: benB; benzoate/toluate 1,2-dioxygenase reductase component: EYF70_17205.
Step 6: 1,2-Dihydroxy-6-methylcyclohexa-3,5-dienecarboxylate => 2,3-Dihydroxytoluene. 1,2-Dihydroxy-6-methylcyclohexa-3,5-dienecarboxylate + NAD+ <=> 2,3-Dihydroxytoluene + NADH + CO2 + H+ (R05314, EC 1.3.1.68). Catalysed by dihydroxycyclohexadiene carboxylate dehydrogenase: EYF70_17200.
Step 7: New starting compound: m-Methylbenzoate => 1,6-Dihydroxy-5-methylcyclohexa-2,4-dienecarboxylate. m-Methylbenzoate + NADH + Oxygen + H+ <=> 1,6-Dihydroxy-5-methylcyclohexa-2,4-dienecarboxylate + NAD+ (R05665, EC 1.14.12.-). Catalysed by benzoate/toluate 1,2-dioxygenase subunit alpha: benA; benzoate/toluate 1,2-dioxygenase subunit beta: benB; benzoate/toluate 1,2-dioxygenase reductase component: EYF70_17205.
Step 8: 1,6-Dihydroxy-5-methylcyclohexa-2,4-dienecarboxylate => 2,3-Dihydroxytoluene. 1,6-Dihydroxy-5-methylcyclohexa-2,4-dienecarboxylate + NAD+ <=> 2,3-Dihydroxytoluene + CO2 + NADH + H+ (R05309, EC 1.3.1.-). Catalysed by dihydroxycyclohexadiene carboxylate dehydrogenase: EYF70_17200.

## Further reactions
Toluate => cis-1,2-Dihydroxy-4-methylcyclohexa-3,5-diene-1-carboxylate. Toluate + Oxygen + NADPH + H+ <=> cis-1,2-Dihydroxy-4-methylcyclohexa-3,5-diene-1-carboxylate + NADP+ (R05291, EC 1.14.12.-). Catalysed by benzoate/toluate 1,2-dioxygenase subunit alpha: benA; benzoate/toluate 1,2-dioxygenase subunit beta: benB; benzoate/toluate 1,2-dioxygenase reductase component: EYF70_17205.
cis-1,2-Dihydroxy-4-methylcyclohexa-3,5-diene-1-carboxylate => 4-Methylcatechol. cis-1,2-Dihydroxy-4-methylcyclohexa-3,5-diene-1-carboxylate + NADP+ <=> 4-Methylcatechol + CO2 + NADPH + H+ (R05293, EC 1.3.1.67). Catalysed by dihydroxycyclohexadiene carboxylate dehydrogenase: EYF70_17200.

## Modules complete in this genome
Benzoate degradation, benzoate => catechol / methylbenzoate => methylcatechol (M00551)
